Pentose phosphate pathway - Corynebacterium auris
KEGG pathway caui00030
Organism: Corynebacterium auris (Prokaryotes > Bacteria > Actinomycetota > Corynebacterium)
The steps and any description are KEGG's general ones. This genome's genes are matched to them by orthology.
Only part of this genome's gene assignments is listed here.
Class: Metabolism > Carbohydrate metabolism

[Pentose phosphate pathway (Pentose phosphate cycle) (module M00004, complete in this genome)]
1) beta-D-Glucose 6-phosphate => D-Glucono-1,5-lactone 6-phosphate. beta-D-Glucose 6-phosphate + NADP+ <=> D-Glucono-1,5-lactone 6-phosphate + NADPH + H+ (R02736, EC 1.1.1.363, 1.1.1.49). Catalysed by glucose-6-phosphate 1-dehydrogenase: zwf (CAURIS_05975). Alternatively: beta-D-Glucose 6-phosphate + NAD+ <=> D-Glucono-1,5-lactone 6-phosphate + NADH + H+ (R10907, EC 1.1.1.363). Catalysed by glucose-6-phosphate 1-dehydrogenase: zwf.
2) D-Glucono-1,5-lactone 6-phosphate => 6-Phospho-D-gluconate. D-Glucono-1,5-lactone 6-phosphate + H2O <=> 6-Phospho-D-gluconate (R02035, EC 3.1.1.31). Catalysed by 6-phosphogluconolactonase: pgl (CAURIS_05985).
3) 6-Phospho-D-gluconate => D-Ribulose 5-phosphate. 6-Phospho-D-gluconate + NADP+ <=> D-Ribulose 5-phosphate + CO2 + NADPH + H+ (R01528, EC 1.1.1.44). Catalysed by 6-phosphogluconate dehydrogenase: gndA (CAURIS_05595). Alternatively: 6-Phospho-D-gluconate + NAD+ <=> D-Ribulose 5-phosphate + CO2 + NADH + H+ (R10221, EC 1.1.1.343). Catalysed by 6-phosphogluconate dehydrogenase: gndA.
4) D-Ribulose 5-phosphate <=> D-Xylulose 5-phosphate (R01529, EC 5.1.3.1). Catalysed by ribulose-phosphate 3-epimerase: rpe (CAURIS_06130).
5) From the product of step 3: D-Ribulose 5-phosphate <=> D-Ribose 5-phosphate. D-Ribose 5-phosphate <=> D-Ribulose 5-phosphate (R01056, EC 5.3.1.6). Catalysed by ribose 5-phosphate isomerase B: rpiB (CAURIS_08730).
6) D-Ribose 5-phosphate + D-Xylulose 5-phosphate <=> Sedoheptulose 7-phosphate + D-Glyceraldehyde 3-phosphate. Sedoheptulose 7-phosphate + D-Glyceraldehyde 3-phosphate <=> D-Ribose 5-phosphate + D-Xylulose 5-phosphate (R01641, EC 2.2.1.1). Catalysed by transketolase: tkt (CAURIS_05965).
7) Sedoheptulose 7-phosphate + D-Glyceraldehyde 3-phosphate <=> D-Erythrose 4-phosphate + D-Fructose 6-phosphate (R08575, EC 2.2.1.2). Catalysed by transaldolase: tal (CAURIS_05970).
8) D-Erythrose 4-phosphate + D-Xylulose 5-phosphate <=> D-Fructose 6-phosphate + D-Glyceraldehyde 3-phosphate. D-Fructose 6-phosphate + D-Glyceraldehyde 3-phosphate <=> D-Erythrose 4-phosphate + D-Xylulose 5-phosphate (R01067, EC 2.2.1.1). Catalysed by transketolase: tkt.
9) D-Fructose 6-phosphate <=> alpha-D-Glucose 6-phosphate. alpha-D-Glucose 6-phosphate <=> D-Fructose 6-phosphate (R13199, EC 5.3.1.9). Catalysed by glucose-6-phosphate isomerase: pgi (CAURIS_03420).
10) alpha-D-Glucose 6-phosphate <=> beta-D-Glucose 6-phosphate (R02739, EC 5.3.1.9). Catalysed by glucose-6-phosphate isomerase: pgi.

[Formaldehyde assimilation, ribulose monophosphate pathway (module M00345, partly present)]
1) D-Ribulose 5-phosphate + Formaldehyde <=> D-arabino-Hex-3-ulose 6-phosphate. Reaction R05338.
2) D-arabino-Hex-3-ulose 6-phosphate <=> D-Fructose 6-phosphate. Reaction R05339.
3) D-Fructose 6-phosphate => D-Fructose 1,6-bisphosphate. ATP + D-Fructose 6-phosphate <=> ADP + D-Fructose 1,6-bisphosphate (R00756, EC 2.7.1.11). Catalysed by ATP-dependent phosphofructokinase / diphosphate-dependent phosphofructokinase: pfkA (CAURIS_04780).
4) D-Fructose 1,6-bisphosphate <=> D-Glyceraldehyde 3-phosphate. D-Fructose 1,6-bisphosphate <=> Glycerone phosphate + D-Glyceraldehyde 3-phosphate (R01068, EC 4.1.2.13). Catalysed by fructose-bisphosphate aldolase, class II: fba (CAURIS_09990).

[Further reactions]
  D-Ribose 5-phosphate <=> 5-Phospho-alpha-D-ribose 1-diphosphate. ATP + D-Ribose 5-phosphate <=> AMP + 5-Phospho-alpha-D-ribose 1-diphosphate (R01049, EC 2.7.6.1). Catalysed by ribose-phosphate pyrophosphokinase: prs (CAURIS_03865).
  D-Fructose 6-phosphate <=> D-Fructose 1,6-bisphosphate. Diphosphate + D-Fructose 6-phosphate <=> Orthophosphate + D-Fructose 1,6-bisphosphate (R00764, EC 2.7.1.90). Catalysed by ATP-dependent phosphofructokinase / diphosphate-dependent phosphofructokinase: pfkA.
  D-Fructose 1,6-bisphosphate => D-Fructose 6-phosphate. D-Fructose 1,6-bisphosphate + H2O <=> D-Fructose 6-phosphate + Orthophosphate (R00762, EC 3.1.3.11). Catalysed by fructose-1,6-bisphosphatase II: glpX (CAURIS_04035).
  alpha-D-Glucose 6-phosphate <=> beta-D-Fructose 6-phosphate (R02740, EC 5.3.1.9). Catalysed by glucose-6-phosphate isomerase: pgi.
  D-Ribose <=> D-Ribose 5-phosphate. ATP + D-Ribose <=> ADP + D-Ribose 5-phosphate (R01051, EC 2.7.1.15). Catalysed by ribokinase: rbsK (CAURIS_11045).
  alpha-D-Ribose 1-phosphate <=> D-Ribose 5-phosphate (R01057, EC 5.4.2.2). Catalysed by phosphoglucomutase: pgm (CAURIS_09060).
  Deoxyribose <=> 2-Deoxy-D-ribose 5-phosphate. 2-Deoxy-D-ribose 5-phosphate + ADP <=> Deoxyribose + ATP (R02750, EC 2.7.1.15). Catalysed by ribokinase: rbsK.

[Modules complete in this genome]
  Pentose phosphate pathway (Pentose phosphate cycle) (M00004)
  PRPP biosynthesis, ribose-5P => PRPP (M00005)
  Pentose phosphate pathway, oxidative phase, glucose-6P => ribulose-5P (M00006)
  Pentose phosphate pathway, non-oxidative phase, fructose-6P => ribose-5P (M00007)
